One subsystem of 16bestgem Dictyota dichotoma MALE, a genome-scale metabolic model of Dictyota dichotoma: 6 reactions and 51 genes.

- an L-cysteine-S-conjugate + acetyl-CoA => a mercapturate + CoA + H+ in the cytosol. acetyl-CoA:S-substituted L-cysteine N-acetyltransferase, encoded by D_dichotoma_M_contig1201_1641_1.
- glutathione + RX => a glutathione-S-conjugate + Halide in the cytosol. GSHTRAN-RXN, encoded by (D_dichotoma_M_contig338_11535_1) or (D_dichotoma_M_contig431_13909_1) or (D_dichotoma_M_contig1242_1915_1) or (D_dichotoma_M_contig2241_7511_1) or (D_dichotoma_M_contig193_5905_1) or (D_dichotoma_M_contig749_18324_1) or (D_dichotoma_M_contig789_18709_1 and D_dichotoma_M_contig2942_10169_1 and D_dichotoma_M_contig1613_4290_1 and D_dichotoma_M_contig3068_10615_1 and D_dichotoma_M_contig1189_1514_1 and D_dichotoma_M_contig1613_4287_1 and D_dichotoma_M_contig1424_3117_1 and D_dichotoma_M_contig1088_750_1 and D_dichotoma_M_contig385_12755_1 and D_dichotoma_M_contig1424_3119_1 and D_dichotoma_M_contig1189_1515_1 and D_dichotoma_M_contig789_18706_1 and D_dichotoma_M_contig1013_209_1) or (D_dichotoma_M_contig263_9061_1) or (D_dichotoma_M_contig812_18973_1) or (D_dichotoma_M_contig512_15534_1) or (D_dichotoma_M_contig1318_2449_1) or (D_dichotoma_M_contig124_1899_1) or (D_dichotoma_M_contig381_12657_1) or (D_dichotoma_M_contig432_13923_1) or (D_dichotoma_M_contig909_19820_1) or (D_dichotoma_M_contig1424_3118_1) or (D_dichotoma_M_contig4472_14204_1 and D_dichotoma_M_contig1211_1706_1 and D_dichotoma_M_contig2409_8248_1 and D_dichotoma_M_contig1948_6005_1 and D_dichotoma_M_contig2225_7431_1 and D_dichotoma_M_contig1444_3258_1) or (D_dichotoma_M_contig34_11587_1) or (D_dichotoma_M_contig1613_4290_1 and D_dichotoma_M_contig1613_4287_1 and D_dichotoma_M_contig1013_209_1) or (D_dichotoma_M_contig789_18709_1 and D_dichotoma_M_contig2942_10169_1 and D_dichotoma_M_contig3068_10615_1 and D_dichotoma_M_contig1189_1514_1 and D_dichotoma_M_contig1424_3117_1 and D_dichotoma_M_contig1088_750_1 and D_dichotoma_M_contig1424_3119_1 and D_dichotoma_M_contig1189_1515_1 and D_dichotoma_M_contig789_18706_1) or (D_dichotoma_M_contig385_12755_1) or (D_dichotoma_M_contig457_14424_1) or (D_dichotoma_M_contig789_18709_1 and D_dichotoma_M_contig1189_1514_1 and D_dichotoma_M_contig1189_1515_1 and D_dichotoma_M_contig789_18706_1) or (D_dichotoma_M_contig2942_10169_1 and D_dichotoma_M_contig1424_3119_1 and D_dichotoma_M_contig3068_10615_1 and D_dichotoma_M_contig1424_3117_1) or (D_dichotoma_M_contig77_18559_1) or (D_dichotoma_M_contig85_19297_1) or (D_dichotoma_M_contig196_6056_1) or (D_dichotoma_M_contig481_14920_1) or (D_dichotoma_M_contig1218_1755_1) or (D_dichotoma_M_contig281_9719_1) or (D_dichotoma_M_contig909_19820_1 and D_dichotoma_M_contig338_11535_1) or (D_dichotoma_M_contig125_1956_1) or (D_dichotoma_M_contig914_19888_1) or (D_dichotoma_M_contig43_13879_1).
- a glutathione-S-conjugate + H2O => an (L-cysteinylglycine)-S-conjugate + L-glutamate in the cytosol. RXN-6641, encoded by D_dichotoma_M_contig16_4183_1.
- a glutathione-S-conjugate [cytosol] + ATP [cytosol] + H2O [cytosol] => a glutathione-S-conjugate [extracellular] + ADP [cytosol] + phosphate [cytosol] + H+ [cytosol]. TRANS-RXN-358, encoded by (D_dichotoma_M_contig164_4446_1) or (D_dichotoma_M_contig36_12133_1).
- 2-aminoprop-2-enoate => 2-iminopropanoate in the cytosol. RXN-15124, no gene assigned.
- 2-iminopropanoate + H2O => pyruvate + ammonium in the cytosol. RXN-15127, encoded by (D_dichotoma_M_contig465_14593_1) or (D_dichotoma_M_contig1783_5187_1).

Subsystem: glutathione-mediated detoxification I